Type IVB secretion/DNA transfer system in Halococcoides cellulosivorans HArcel1T

Genome GCF_003058365.1 (Euryarchaeota); 1 of 7 orthologous groups present.

- DotG, Type IVB secretion/DNA transfer system protein DotG/IcmE, contains pentapeptide repeats (COG1357): HARCEL1_RS03660 (WP_108381244.1, 541 aa)
Not found in this genome: DotC (COG6034), DotD (COG6035), DotE (COG6036), DotF (COG6037), DotH (COG6038), DotN (COG6039)
